Membrane Lipid Metabolism in Deefgea rivuli DSM 18356
Subsystem of EMBL GEMs Deefgea rivuli DSM 18356, a genome-scale metabolic model of Deefgea rivuli DSM 18356. It holds 51 reactions and 19 genes.
The model file names no subsystems; reactions are grouped by the subsystem or pathway that their identifiers have in BiGG, VMH, KEGG or MetaCyc, so a group may be only a fragment of its pathway.

reaction | equation | compartment | EC | gene rule | PMID
ACOAD1f: Acyl-CoA dehydrogenase (butanoyl-CoA) | Butanoyl-CoA + FAD <-> Crotonoyl-CoA + FADH2 | cytosol | 1.3.99.3 | WP_027467502.1 | -
ACOAD2f: Acyl-CoA dehydrogenase (hexanoyl-CoA) | FAD + Hexanoyl-CoA (n-C6:0CoA) <-> FADH2 + Trans-Hex-2-enoyl-CoA | cytosol | 1.3.99.3 | WP_027467502.1 | -
ACOAD3f: Acyl-CoA dehydrogenase (octanoyl-CoA) | FAD + Octanoyl-CoA (n-C8:0CoA) <-> FADH2 + Trans-Oct-2-enoyl-CoA | cytosol | 1.3.99.3 | WP_027467502.1 | -
ECOAH3: 3-hydroxyacyl-CoA dehydratase (3-hydroxyoctanoyl-CoA) | (S)-3-Hydroxyoctanoyl-CoA <-> H2O + Trans-Oct-2-enoyl-CoA | cytosol | 4.2.1.74 | - | -
ACOAD5f: Acyl-CoA dehydrogenase (dodecanoyl-CoA) | Dodecanoyl-CoA (n-C12:0CoA) + FAD -> Trans-Dodec-2-enoyl-CoA + FADH2 | cytosol | 1.3.99.3 | WP_027467502.1 | -
ECOAH5: 3-hydroxyacyl-CoA dehydratase (3-hydroxydodecanoyl-CoA) | (S)-3-Hydroxydodecanoyl-CoA <-> Trans-Dodec-2-enoyl-CoA + H2O | cytosol | 4.2.1.74 | - | -
ACOAD6f: Acyl-CoA dehydrogenase (tetradecanoyl-CoA) | FAD + Tetradecanoyl-CoA (n-C14:0CoA) <-> FADH2 + Trans-Tetradec-2-enoyl-CoA | cytosol | 1.3.99.3 | WP_027467502.1 | -
CTECOAI6: 3-cis-2-trans-enoyl-CoA isomerase | Tetradecenoyl-CoA (n-C14:1CoA) <-> Trans-Tetradec-2-enoyl-CoA | cytosol | 5.3.3.8 | WP_051534700.1 | -
ACOAD8f: Acyl-CoA dehydrogenase (octadecanoyl-CoA) | FAD + Stearoyl-CoA (n-C18:0CoA) <-> FADH2 + Trans-Octadec-2-enoyl-CoA | cytosol | - | WP_027467502.1 | -
CTECOAI8: 3-cis-2-trans-enoyl-CoA isomerase | Octadecenoyl-CoA (n-C18:1CoA) <-> Trans-Octadec-2-enoyl-CoA | cytosol | 5.3.3.8 | WP_051534700.1 | -
ECOAH8: 3-hydroxyacyl-CoA dehydratase (3-hydroxyoctadecanoyl-CoA) | (S)-3-Hydroxyoctadecanoyl-CoA <-> H2O + Trans-Octadec-2-enoyl-CoA | cytosol | 4.2.1.134 | - | -
CTECOAI7: 3-cis-2-trans-enoyl-CoA isomerase | Hexadecenoyl-CoA (n-C16:1CoA) <-> Trans-Hexadec-2-enoyl-CoA | cytosol | 5.3.3.8 | WP_051534700.1 | -
ACOAD7f: Acyl-CoA dehydrogenase (hexadecanoyl-CoA) | FAD + Palmitoyl-CoA (n-C16:0CoA) <-> FADH2 + Trans-Hexadec-2-enoyl-CoA | cytosol | 1.3.99.3 | WP_027467502.1 | -
HACD8i: 3-hydroxyacyl-CoA dehydrogenase (3-oxooctadecanoyl-CoA) | (S)-3-Hydroxyoctadecanoyl-CoA + NAD+ -> 3-Oxooctadecanoyl-CoA + H+ + NADH | cytosol | 1.1.1.35 | WP_051534700.1 | -
ACACT8r: Acetyl-CoA acyltransferase (hexadecanoyl-CoA), (r) | 3-Oxooctadecanoyl-CoA + CoA <-> Acetyl-CoA + Palmitoyl-CoA (n-C16:0CoA) | cytosol | - | - | -
ACACT1r: Acetyl-CoA C-acetyltransferase | 2 Acetyl-CoA <-> Acetoacetyl-CoA + CoA | cytosol | 2.3.1.9 | WP_027467499.1 or WP_027468051.1 | -
HACD1: 3-hydroxyacyl-CoA dehydrogenase (acetoacetyl-CoA) | Acetoacetyl-CoA + H+ + NADH <-> (S)-3-Hydroxybutanoyl-CoA + NAD+ | cytosol | 1.1.1.35 | - | -
HACD1i: 3-hydroxyacyl-CoA dehydrogenase (acetoacetyl-CoA) | (S)-3-Hydroxybutanoyl-CoA + NAD+ -> Acetoacetyl-CoA + H+ + NADH | cytosol | 1.1.1.35 | WP_051534700.1 | -
ACACT2r: Acetyl-CoA C-acyltransferase (butanoyl-CoA) (r) | Acetyl-CoA + Butanoyl-CoA <-> 3-Oxohexanoyl-CoA + CoA | cytosol | 2.3.1.9 | WP_027467499.1 or WP_027468051.1 | -
HACD2: 3-hydroxyacyl-CoA dehydrogenase (3-oxohexanoyl-CoA) | 3-Oxohexanoyl-CoA + H+ + NADH <-> (S)-3-Hydroxyhexanoyl-CoA + NAD+ | cytosol | 1.1.1.35 | WP_035851635.1 | -
HACD2i: 3-hydroxyacyl-CoA dehydrogenase (3-oxohexanoyl-CoA) | (S)-3-Hydroxyhexanoyl-CoA + NAD+ -> 3-Oxohexanoyl-CoA + H+ + NADH | cytosol | 1.1.1.35 | WP_051534700.1 | -
ACACT3r: Acetyl-CoA C-acyltransferase (hexanoyl-CoA) (r) | Acetyl-CoA + Hexanoyl-CoA (n-C6:0CoA) <-> 3-Oxooctanoyl-CoA + CoA | cytosol | 2.3.1.9 | WP_027467499.1 | -
HACD3: 3-hydroxyacyl-CoA dehydrogenase (3-oxooctanoyl-CoA) | 3-Oxooctanoyl-CoA + H+ + NADH <-> (S)-3-Hydroxyoctanoyl-CoA + NAD+ | cytosol | 1.1.1.35 | WP_035851635.1 | -
HACD3i: 3-hydroxyacyl-CoA dehydrogenase (3-oxooctanoyl-CoA) | (S)-3-Hydroxyoctanoyl-CoA + NAD+ -> 3-Oxooctanoyl-CoA + H+ + NADH | cytosol | 1.1.1.35 | WP_051534700.1 | -
ACACT4r: Acetyl-CoA C-acyltransferase (octanoyl-CoA) (r) | Acetyl-CoA + Octanoyl-CoA (n-C8:0CoA) <-> 3-Oxodecanoyl-CoA + CoA | cytosol | 2.3.1.9 | WP_027467499.1 | -
HACD4: 3-hydroxyacyl-CoA dehydrogenase (3-oxodecanoyl-CoA) | 3-Oxodecanoyl-CoA + H+ + NADH <-> (S)-3-Hydroxydecanoyl-CoA + NAD+ | cytosol | 1.1.1.35 | WP_035851635.1 | -
HACD4i: 3-hydroxyacyl-CoA dehydrogenase (3-oxodecanoyl-CoA) | (S)-3-Hydroxydecanoyl-CoA + NAD+ -> 3-Oxodecanoyl-CoA + H+ + NADH | cytosol | 1.1.1.35 | WP_051534700.1 | -
ACACT6r: Acetyl-CoA C-acyltransferase (dodecanoyl-CoA) (r) | Acetyl-CoA + Dodecanoyl-CoA (n-C12:0CoA) <-> 3-Oxotetradecanoyl-CoA + CoA | cytosol | 2.3.1.9 | WP_027467499.1 | -
HACD6: 3-hydroxyacyl-CoA dehydrogenase (3-oxotetradecanoyl-CoA) | 3-Oxotetradecanoyl-CoA + H+ + NADH <-> (S)-3-Hydroxytetradecanoyl-CoA + NAD+ | cytosol | 1.1.1.35 | WP_035851635.1 | -
HACD6i: 3-hydroxyacyl-CoA dehydrogenase (3-oxotetradecanoyl-CoA) | (S)-3-Hydroxytetradecanoyl-CoA + NAD+ -> 3-Oxotetradecanoyl-CoA + H+ + NADH | cytosol | 1.1.1.35 | WP_051534700.1 | -
ACACT7r: Acetyl-CoA C-acyltransferase (tetradecanoyl-CoA) (r) | Acetyl-CoA + Tetradecanoyl-CoA (n-C14:0CoA) <-> 3-Oxohexadecanoyl-CoA + CoA | cytosol | 2.3.1.9 | WP_027467499.1 | -
HACD7: 3-hydroxyacyl-CoA dehydrogenase (3-oxohexadecanoyl-CoA) | 3-Oxohexadecanoyl-CoA + H+ + NADH <-> (S)-3-Hydroxyhexadecanoyl-CoA + NAD+ | cytosol | 1.1.1.35 | WP_035851635.1 | -
HACD7i: 3-hydroxyacyl-CoA dehydrogenase (3-oxohexadecanoyl-CoA) | (S)-3-Hydroxyhexadecanoyl-CoA + NAD+ -> 3-Oxohexadecanoyl-CoA + H+ + NADH | cytosol | 1.1.1.35 | WP_051534700.1 | -
ACCOAC: Acetyl-CoA carboxylase | Acetyl-CoA + ATP + Bicarbonate -> ADP + H+ + Malonyl-CoA + Phosphate | cytosol | 6.4.1.2 | WP_027467570.1 and WP_027468686.1 and WP_027469550.1 and WP_027469551.1 | -
MCOATA: Malonyl-CoA-ACP transacylase | Acyl carrier protein + Malonyl-CoA <-> CoA + Malonyl-[acyl-carrier protein] | cytosol | 2.3.1.86 | WP_027467927.1 or (WP_027467925.1 and WP_027467927.1) | -
C120SN: Fatty acid biosynthesis (n-C12:0) | Acetoacetyl-ACP + 14 H+ + 4 Malonyl-[acyl-carrier protein] + 10 NADPH -> 4 Acyl carrier protein + 4 CO2 + Dodecanoyl-ACP (n-C12:0ACP) + 5 H2O + 10 NADP+ | cytosol | - | WP_027467924.1 and WP_027467926.1 and WP_027468080.1 and WP_027469987.1 | -
ACOATA: Acetyl-CoA ACP transacylase | Acyl carrier protein + Acetyl-CoA <-> Acetyl-ACP + CoA | cytosol | 2.3.1.86 | WP_027467924.1 or WP_027467928.1 or (WP_027467925.1 and WP_027467928.1) | -
KAS14: Beta-ketoacyl-ACP synthase | Acetyl-ACP + H+ + Malonyl-[acyl-carrier protein] -> Acyl carrier protein + Acetoacetyl-ACP + CO2 | cytosol | 2.3.1.86 | WP_027467924.1 or WP_027470048.1 | -
C140SN: Fatty acid biosynthesis (n-C14:0) | Acetoacetyl-ACP + 17 H+ + 5 Malonyl-[acyl-carrier protein] + 12 NADPH -> 5 Acyl carrier protein + 5 CO2 + 6 H2O + Myristoyl-ACP (n-C14:0ACP) + 12 NADP+ | cytosol | - | WP_027467924.1 and WP_027467926.1 and WP_027468080.1 and WP_027469987.1 | -
PASYN_EC: Phosphatidic acid synthase (Ecoli) | Glycerol 3-phosphate + 0.14 Cis-hexadec-9-enoyl-[acyl-carrier protein] (n-C16:1) + 0.04 Myristoyl-ACP (n-C14:0ACP) + Cis-octadec-11-enoyl-[acyl-carrier protein] (n-C18:1) + 0.72 Palmitoyl-ACP (n-C16:0ACP) + 0.1 Cis-tetradec-7-enoyl-[acyl-carrier protein] (n-C14:1) -> 2 Acyl carrier protein + 0.02 Phosphatidate (E.coli) | cytosol | - | - | -
DASYN_EC: CDP-Diacylglycerol synthetase (Ecoli) | CTP + H+ + 0.02 Phosphatidate (E.coli) <-> Diphosphate + 0.02 CDPdiacylglycerol (E coli) | cytosol | - | - | -
PSSA_EC: Phosphatidylserine syntase (Ecoli) | L-Serine + 0.02 CDPdiacylglycerol (E coli) <-> CMP + H+ + 0.02 Phosphatidylserine (Ecoli) | cytosol | - | WP_027467987.1 | -
PSD_EC: Phosphatidylserine decarboxylase (Ecoli) | H+ + 0.02 Phosphatidylserine (Ecoli) -> CO2 + 0.02 Phosphatidylethanolamine (ecoli) | cytosol | 4.1.1.65 | WP_027468344.1 | -
C160SN: Fatty acid biosynthesis (n-C16:0) | Acetoacetyl-ACP + 20 H+ + 6 Malonyl-[acyl-carrier protein] + 14 NADPH -> 6 Acyl carrier protein + 6 CO2 + 7 H2O + 14 NADP+ + Palmitoyl-ACP (n-C16:0ACP) | cytosol | - | WP_027467924.1 and WP_027467926.1 and WP_027468080.1 and WP_027469987.1 | -
KAS16: 3-hydroxy-myristoyl-ACP synthesis | Dodecanoyl-ACP (n-C12:0ACP) + 2 H+ + Malonyl-[acyl-carrier protein] + NADPH -> (R)-3-Hydroxytetradecanoyl-[acyl-carrier protein] + Acyl carrier protein + CO2 + NADP+ | cytosol | - | WP_027467924.1 and WP_027467926.1 | -
KAS15: Beta-ketoacyl-ACP synthase (2) | Acetyl-CoA + H+ + Malonyl-[acyl-carrier protein] -> Acetoacetyl-ACP + CO2 + CoA | cytosol | 2.3.1.180 | WP_027467924.1 or WP_027467928.1 | -
MACPD: Malonyl-ACP decarboxylase | H+ + Malonyl-[acyl-carrier protein] -> Acetyl-ACP + CO2 | cytosol | 4.1.1.87 | WP_027467924.1 | -
ACACT5r: Acetyl-CoA C-acyltransferase (decanoyl-CoA) (r) | 3-Oxododecanoyl-CoA + CoA -> Acetyl-CoA + Decanoyl-CoA (n-C10:0CoA) | cytosol | 2.3.1.9 | WP_027467499.1 | -
ACOAD4f: Acyl-CoA dehydrogenase (decanoyl-CoA) | Decanoyl-CoA (n-C10:0CoA) + FAD <-> Trans-Dec-2-enoyl-CoA + FADH2 | cytosol | 1.3.99.3 | WP_027467502.1 | -
HACD5: 3-hydroxyacyl-CoA dehydrogenase (3-oxododecanoyl-CoA) | 3-Oxododecanoyl-CoA + H+ + NADH <-> (S)-3-Hydroxydodecanoyl-CoA + NAD+ | cytosol | 1.1.1.35 | WP_035851635.1 | -
HACD5i: 3-hydroxyacyl-CoA dehydrogenase (3-oxododecanoyl-CoA) | (S)-3-Hydroxydodecanoyl-CoA + NAD+ -> 3-Oxododecanoyl-CoA + H+ + NADH | cytosol | 1.1.1.35 | WP_051534700.1 | -